Pathway: One carbon pool by folate - Rickettsia prowazekii Dachau
KEGG pathway rpz00670
Organism: Rickettsia prowazekii Dachau (Prokaryotes > Bacteria > Alphaproteobacteria > Rickettsia)
Derived from the reference map by orthology, which does not show that the pathway is active here.
Class: Metabolism > Metabolism of cofactors and vitamins

## C1-unit interconversion, prokaryotes (module M00140, partly present)
1) Tetrahydrofolate <=> 5,10-Methylenetetrahydrofolate. 5,10-Methylenetetrahydrofolate + Glycine + H2O <=> Tetrahydrofolate + L-Serine (R00945, EC 2.1.2.1). Catalysed by glycine hydroxymethyltransferase: glyA (MA3_03635).
2) 5,10-Methylenetetrahydrofolate <=> 5,10-Methenyltetrahydrofolate. 5,10-Methylenetetrahydrofolate + NADP+ <=> 5,10-Methenyltetrahydrofolate + NADPH (R01220, EC 1.5.1.5). Catalysed by methylenetetrahydrofolate dehydrogenase (NADP+) / methenyltetrahydrofolate cyclohydrolase: MA3_02510.
3) 5,10-Methenyltetrahydrofolate <=> 10-Formyltetrahydrofolate. 5,10-Methenyltetrahydrofolate + H2O <=> 10-Formyltetrahydrofolate + H+ (R01655, EC 3.5.4.9). Catalysed by methylenetetrahydrofolate dehydrogenase (NADP+) / methenyltetrahydrofolate cyclohydrolase: MA3_02510.
4) 10-Formyltetrahydrofolate <=> Tetrahydrofolate. Reaction R00943. No gene is listed for this step.

## Further reactions
  L-Methionine => S-Adenosyl-L-methionine. Orthophosphate + Diphosphate + S-Adenosyl-L-methionine <=> ATP + L-Methionine + H2O (R00177, EC 2.5.1.6). Catalysed by S-adenosylmethionine synthetase: MA3_03805.
  5,10-Methylenetetrahydrofolate <=> Tetrahydrofolate. 5,10-Methylenetetrahydrofolate + dUMP + NADPH + H+ <=> Tetrahydrofolate + dTMP + NADP+ (R06613, EC 2.1.1.148). Catalysed by thymidylate synthase (FAD): thyX (MA3_01480).
  Folinic acid => 5,10-Methenyltetrahydrofolate. ATP + Folinic acid + H+ <=> ADP + Orthophosphate + 5,10-Methenyltetrahydrofolate (R02301, EC 6.3.3.2). Catalysed by 5-formyltetrahydrofolate cyclo-ligase: MA3_02265.

## Other genes on the map
  MA3_02260: dihydrolipoamide dehydrogenase [K00382; EC 1.8.1.4]
  MA3_03940: dihydrolipoamide dehydrogenase [K00382; EC 1.8.1.4]

## Compounds on the reference map, across all species
ATP; S-Adenosyl-L-methionine; S-Adenosyl-L-homocysteine; Glycine; L-Serine; L-Methionine; L-Cysteine; Tetrahydrofolate; Choline; 5,10-Methylenetetrahydrofolate; L-Homocysteine; Adenosine; Sarcosine; 10-Formyltetrahydrofolate; dTMP; dUMP; Dihydrofolate; 5-Methyltetrahydrofolate; 5,10-Methenyltetrahydrofolate; Folate; Betaine aldehyde; 5-Formiminotetrahydrofolate; Betaine; N,N-Dimethylglycine; L-Cystathionine; Folinic acid

## Related pathways
  Glycine, serine and threonine metabolism; Cysteine and methionine metabolism; Folate biosynthesis
